A KEGG organism pathway
Organism: Limnoglobus roseus (Prokaryotes > Bacteria > Planctomycetota > Limnoglobus)
Projected from a reference pathway through KEGG orthologs, so not all of it need apply to this organism.

Reaction sequence 1
(1) D-Glucose 1-phosphate => ADP-glucose. ATP + D-Glucose 1-phosphate <=> Diphosphate + ADP-glucose (R00948, EC 2.7.7.27). Catalysed by glucose-1-phosphate adenylyltransferase: PX52LOC_05996, PX52LOC_02050.
(2) ADP-glucose => Amylose. ADP-glucose + Amylose <=> ADP + Amylose (R02421, EC 2.4.1.21). Catalysed by starch synthase: PX52LOC_00407.
(3) Amylose <=> Starch (R02110, EC 2.4.1.18). Catalysed by 1,4-alpha-glucan branching enzyme: PX52LOC_07120.
(4) Starch => Maltodextrin. Starch + n H2O <=> (n+1) Maltodextrin (R11261, EC 3.2.1.68). Catalysed by isoamylase: PX52LOC_06830, PX52LOC_01078.
(5) Maltodextrin <=> 1-alpha-D-[(1->4)-alpha-D-Glucosyl](n-1)-alpha-D-glucopyranoside (R01824, EC 5.4.99.15). Catalysed by (1->4)-alpha-D-glucan 1-alpha-D-glucosylmutase: treY (PX52LOC_03575).
(6) 1-alpha-D-[(1->4)-alpha-D-Glucosyl](n-1)-alpha-D-glucopyranoside => alpha,alpha-Trehalose. 1-alpha-D-[(1->4)-alpha-D-Glucosyl](n-1)-alpha-D-glucopyranoside + H2O <=> alpha,alpha-Trehalose + Maltodextrin (R11256, EC 3.2.1.141). Catalysed by maltooligosyltrehalose trehalohydrolase: PX52LOC_06826.

Reaction sequence 2
(1) Starch => D-Glucose 1-phosphate. Starch + Orthophosphate <=> Amylose + D-Glucose 1-phosphate (R02111, EC 2.4.1.1). Catalysed by glycogen phosphorylase: PX52LOC_03704, PX52LOC_07089; 4-alpha-glucanotransferase: malQ (PX52LOC_05085).
(2) D-Glucose 1-phosphate <=> D-Glucose 6-phosphate (R08639, EC 5.4.2.2). Catalysed by phosphoglucomutase: PX52LOC_04148.

Further reactions
- UDP-glucose => Amylose. UDP-glucose + Amylose <=> UDP + Amylose (R00292, EC 2.4.1.11). Catalysed by glycogen synthase: PX52LOC_04115, PX52LOC_02480.
- D-Glucose => D-Glucose 6-phosphate. ATP + D-Glucose <=> ADP + D-Glucose 6-phosphate (R00299, EC 2.7.1.2). Catalysed by glucokinase: PX52LOC_06461, PX52LOC_06816, PX52LOC_06463.
- D-Glucose 6-phosphate <=> D-Fructose 6-phosphate (R00771, EC 5.3.1.9). Catalysed by glucose-6-phosphate isomerase: PX52LOC_08201, PX52LOC_00820.
- Starch <=> Dextrin + Maltose (R02112, EC 3.2.1.1). Catalysed by maltose alpha-D-glucosyltransferase / alpha-amylase: treS (PX52LOC_06828).
- Maltose <=> alpha,alpha-Trehalose (R01557, EC 5.4.99.16). Catalysed by maltose alpha-D-glucosyltransferase / alpha-amylase: treS.
- Maltose => D-Glucose + Amylose. Amylose + n D-Glucose <=> n Maltose (R05196, EC 2.4.1.25). Catalysed by 4-alpha-glucanotransferase: malQ.
- Maltodextrin => Maltose. Maltodextrin + H2O <=> Maltose (R11262, EC 3.2.1.1). Catalysed by maltose alpha-D-glucosyltransferase / alpha-amylase: treS.
- D-Fructose => D-Fructose 6-phosphate. ATP + D-Fructose <=> ADP + D-Fructose 6-phosphate (R00760, EC 2.7.1.4). Catalysed by fructokinase: PX52LOC_05033.

The pathway described above: Starch and sucrose metabolism - Limnoglobus roseus
KEGG pathway lrs00500
Class: Metabolism > Carbohydrate metabolism

Modules complete in this genome
- Trehalose biosynthesis, D-glucose-1P => trehalose (M00565)
- Glycogen biosynthesis, glucose-1P => glycogen/starch (M00854)
